MapMan bin: Cellular respiration > oxidative phosphorylation > alternative NAD(P)H dehydrogenase activities > type-II NAD(P)H dehydrogenase activities > NAD(P)H dehydrogenase (NDA)
Species: Arabidopsis thaliana
Database: MapMan bin assignment (PLAZA 5.0)
Identifier: 2.4.2.1.1
Parent bin: Cellular respiration > oxidative phosphorylation > alternative NAD(P)H dehydrogenase activities > type-II NAD(P)H dehydrogenase activities

Genes assigned to this bin (2):
- NDA2 (alternative NAD(P)H dehydrogenase 2)
- NDA1 (alternative NAD(P)H dehydrogenase 1)
